Coenzyme metabolism > iron-sulfur cluster assembly machinery > plastidial SUF system > assembly phase > SUF-SE sulfur transfer complex
Zea mays, MapMan bin assignment (MapMan store resource 537)

Identifier: 7.11.1.1.2
Parent bin: Coenzyme metabolism > iron-sulfur cluster assembly machinery > plastidial SUF system > assembly phase
Child terms with annotated genes: Coenzyme metabolism > iron-sulfur cluster assembly machinery > plastidial SUF system > assembly phase > SUF-SE sulfur transfer complex > cysteine desulfurase component NFS2 (1); Coenzyme metabolism > iron-sulfur cluster assembly machinery > plastidial SUF system > assembly phase > SUF-SE sulfur transfer complex > cysteine desulfurase activator component SUF-E2/3 (1)

Coenzyme metabolism > iron-sulfur cluster assembly machinery > plastidial SUF system > assembly phase > SUF-SE sulfur transfer complex > cysteine desulfurase component NFS2 (1):
- LOC100191757 (uncharacterized LOC100191757)

Coenzyme metabolism > iron-sulfur cluster assembly machinery > plastidial SUF system > assembly phase > SUF-SE sulfur transfer complex > cysteine desulfurase activator component SUF-E2/3 (1):
- Zm00001d041079
